Efferocytosis - Sinocyclocheilus grahami (golden-line barbel)
KEGG pathway sgh04148
Organism: Sinocyclocheilus grahami (golden-line barbel) (Eukaryotes > Animals > Fishes > Cypriniformes)
The steps and any description are KEGG's general ones. This genome's genes are matched to them by orthology.
Class: Cellular Processes > Transport and catabolism

[Interactions and regulation (reference wiring, genes placed by orthology)]
casp3 group (casp3, 107556843 [CASP3], 107562747 [CASP3], 107589121 [CASP3]) activates 107594145 [XKR4_6_7].
casp3 group inhibits atp11c group (atp11c, atp11b, atp11a, 107550857 [DRS2], 107584968 [DRS2], 107591227 [DRS2], 107601453 [DRS2], 107550661 [ATP11], 107550735 [ATP11], 107602995 [ATP11]).
107594145 [XKR4_6_7] binds bsg/107569034 [BSG].
107594145 [XKR4_6_7] changes state to Phosphatidylserine.
Phosphatidylserine binds 107562516 [MFGE8] group (107562516 [MFGE8], 107574680 [MFGE8], 107575822 [MFGE8], 107590831 [MFGE8]), gas6/107573434 [GAS6], pros1, adgrb1a/107571277 [ADGRB1] and stab1 group (stab1, 107593096 [STAB1], 107565662 [STAB2], 107592196 [STAB2]).
107562516 [MFGE8] group binds itgav/107562103 [ITGAV].
itgav/107562103 [ITGAV] binds itgb3b group (itgb3b, itgb5, 107552441 [ITGB3], 107578913 [ITGB3], 107555348 [ITGB5]).
itgb3b group binds 107552863 [PTK2] group (107552863 [PTK2], 107557456 [PTK2], 107559761 [PTK2], 107587873 [PTK2]).
107552863 [PTK2] group phosphorylates 107583722 [BCAR1]/107596915 [BCAR1].
107583722 [BCAR1]/107596915 [BCAR1] binds crk group (crk, 107589229 [CRK], 107591716 [CRK], 107592606 [CRK]).
crk group activates dock1/107582198 [DOCK1]/107582199 [DOCK1] by binding.
dock1/107582198 [DOCK1]/107582199 [DOCK1] activates 107556616 [RAC1]/107569188 [RAC1]/107596579 [RAC1].
107556616 [RAC1]/107569188 [RAC1]/107596579 [RAC1] activates abca1b.
gas6/107573434 [GAS6] binds mertka/107585446 [MERTK], 107551275 [AXL]/107572376 [AXL] and tyro3/107589665 [TYRO3].
mertka/107585446 [MERTK] indirectly activates 107567791 [ERK] group (107567791 [ERK], 107590568 [ERK], 107599134 [ERK], 107599610 [ERK]).
107567791 [ERK] group indirectly induces expression of 107553505 [PTGS2] group (107553505 [PTGS2], 107589869 [PTGS2], 107594645 [PTGS2], 107599092 [PTGS2]) and atp2a1l group (atp2a1l, atp2a2b, atp2a2, 107551445 [ATP2A], 107556825 [ATP2A], 107557188 [ATP2A], 107567734 [ATP2A], 107587360 [ATP2A], 107590562 [ATP2A], 107597397 [ATP2A], 107599024 [ATP2A]).
107553505 [PTGS2] group indirectly activates Prostaglandin E2.
Prostaglandin E2 activates ptger4a group (ptger4a, 107549539 [PTGER2], 107564990 [PTGER2], 107577305 [PTGER2], 107583455 [PTGER2], 107551710 [PTGER4], 107564388 [PTGER4], 107596171 [PTGER4], 107596201 [PTGER4], 107596756 [PTGER4]).
ptger4a group indirectly activates 107551947 [CREB1] group (107551947 [CREB1], 107552236 [CREB1], 107598164 [CREB1], 107598781 [CREB1]).
107551947 [CREB1] group induces expression of tgfb1b group (tgfb1b, tgfb1a, 107551248 [TGFB1], 107573058 [TGFB1]).
atp2a1l group indirectly inhibits camk2g1 group (camk2g1, camk2d2, camk2a, 107554545 [CAMK2], 107561529 [CAMK2], 107562154 [CAMK2], 107562980 [CAMK2], 107568545 [CAMK2], 107588949 [CAMK2], 107595950 [CAMK2], 107597268 [CAMK2], 107601404 [CAMK2], 107601773 [CAMK2]).
camk2g1 group phosphorylates mapk14a group (mapk14a, mapk12a, mapk13, 107551519 [P38], 107555985 [P38], 107559857 [P38], 107570980 [P38], 107579544 [P38], 107579565 [P38], 107583837 [P38], 107583896 [P38], 107583972 [P38], 107591834 [P38], 107592575 [P38]).
mapk14a group phosphorylates mapkapk2a group (mapkapk2a, 107549293 [MAPKAPK2], 107550950 [MAPKAPK2], 107576554 [MAPKAPK2]).
mapkapk2a group changes state to 107571808 [ALOX5] group (107571808 [ALOX5], 107572920 [ALOX5], 107575181 [ALOX5], 107575442 [ALOX5], 107582511 [ALOX5], 107589586 [ALOX5]) (phosphorylation).
107551275 [AXL]/107572376 [AXL] binds 107556334 [ELMO1].
107556334 [ELMO1] binds dock1/107582198 [DOCK1]/107582199 [DOCK1].
tyro3/107589665 [TYRO3] binds 107556334 [ELMO1].
pros1 binds mertka/107585446 [MERTK] and tyro3/107589665 [TYRO3].
adgrb1a/107571277 [ADGRB1] binds 107556334 [ELMO1].
stab1 group binds 107554205 [GULP1].
107554205 [GULP1] activates 107556616 [RAC1]/107569188 [RAC1]/107596579 [RAC1].
atp11c group binds 107558493 [TMEM30].
atp11c group changes state to Phosphatidylserine.
ATP binds 107594365 [P2RY2] group (107594365 [P2RY2], 107594385 [P2RY2], 107600293 [P2RY2], 107594399 [P2RY6], 107601092 [P2RY6], 107551255 [P2RY12], 107572521 [P2RY12]).
UTP binds 107594365 [P2RY2] group.
Sphingosine 1-phosphate binds 107588065 [S1PR1]/107592715 [S1PR1].
107588065 [S1PR1]/107592715 [S1PR1] activates nfatc1 group (nfatc1, nfatc3a, nfatc4, 107558753 [NFATC2], 107560498 [NFATC2], 107587592 [NFATC2], 107590470 [NFATC2], 107563708 [NFATC1], 107548920 [NFATC3], 107555722 [NFATC3], 107566268 [NFATC3], 107557669 [NFATC4]).
nfatc1 group induces expression of 107548618 [HIF1A]/107563689 [HIF1A].
107548618 [HIF1A]/107563689 [HIF1A] induces expression of epob/107560292 [EPO]/107595276 [EPO].
epob/107560292 [EPO]/107595276 [EPO] binds 107553638 [EPOR]/107553679 [EPOR]/107579361 [EPOR].
107553638 [EPOR]/107553679 [EPOR]/107579361 [EPOR] activates jak2a group (jak2a, jak2b, 107567125 [JAK2], 107574844 [JAK2]).
jak2a group phosphorylates 107567791 [ERK] group.
thbs1 group (thbs1, thbs1b, 107549089 [THBS1], 107568499 [THBS1]) binds cd36/107591160 [CD36].
cd36/107591160 [CD36] indirectly activates map2k2a group (map2k2a, 107583767 [MAP2K1], 107596971 [MAP2K1], 107552672 [MAP2K2], 107575785 [MAP2K2], 107596877 [MAP2K2]).
map2k2a group phosphorylates 107567791 [ERK] group.
ano3 group (ano3, ano5a, ano5b, ano11, ano9b, 107555888 [ANO6], 107590514 [ANO6], 107555677 [ANO3], 107553056 [ANO5], 107574289 [ANO5], 107576790 [ANO5], 107562997 [ANO7], 107593934 [ANO7], 107553057 [ANO9], 107555676 [ANO9], 107574287 [ANO9]) changes state to Phosphatidylserine.
calr group (calr, calr3a, 107552714 [CALR], 107561598 [CALR], 107580239 [CALR], 107596243 [CALR], 107599818 [CALR]) binds lrp1aa group (lrp1aa, 107550324 [LRP1], 107565008 [LRP1], 107568402 [LRP1], 107593902 [LRP1]) and c1qb/c1qc.
c1qb/c1qc binds lrp1aa group.
lrp1aa group binds 107554205 [GULP1].
pecam1a group (pecam1a, pecam1b, 107553317 [PECAM1], 107558867 [PECAM1]) binds pecam1a group.
pecam1a group activates ptpn6/107552793 [PTPN6].
adam17a group (adam17a, adam10a, 107549102 [ADAM17], 107553270 [ADAM17], 107601850 [ADAM17], 107552424 [ADAM10], 107561888 [ADAM10], 107574154 [ADAM10], 107588113 [ADAM10], 107595097 [ADAM10]) inhibits mertka/107585446 [MERTK].
107583869 [MEGF10_11]/107596974 [MEGF10_11] binds c1qb/c1qc and 107554205 [GULP1].
rab5ab group (rab5ab, rab5c, 107592022 [RAB5A], 107593606 [RAB5A], 107551955 [RAB5B], 107598172 [RAB5B], 107560748 [RAB5C]) binds vps8 group (vps8, vps11, vps33a, 107588851 [VPS8], 107578557 [VPS11], 107581413 [VPS16], 107584805 [VPS16], 107562698 [VPS18], 107602125 [VPS18], 107556042 [VPS33A]).
S-Adenosyl-L-methionine activates dnmt3aa group (dnmt3aa, 107550405 [DNMT3], 107594697 [DNMT3], 107600869 [DNMT3]).
dnmt3aa group indirectly inhibits dusp2 group (dusp2, dusp5, dusp7, 107549289 [DUSP2S], 107553852 [DUSP2S], 107554105 [DUSP2S], 107554416 [DUSP2S], 107561230 [DUSP2S], 107561798 [DUSP2S], 107568726 [DUSP2S], 107569904 [DUSP2S], 107577967 [DUSP2S], 107589246 [DUSP2S], 107591703 [DUSP2S], 107599770 [DUSP2S], 107602651 [DUSP2S]).
dusp2 group inhibits 107567791 [ERK] group.
NAD+ activates 107562394 [SIRT1]/107565065 [SIRT1].
107562394 [SIRT1]/107565065 [SIRT1] activates 107564502 [PBX1]/107567240 [PBX1].
107564502 [PBX1]/107567240 [PBX1] induces expression of il10/107590185 [IL10].
slc66a1/107570981 [PQLC2] changes state to L-Arginine.
vps11 group (vps11, vps33a, vps41, 107578557 [VPS11], 107581413 [VPS16], 107584805 [VPS16], 107562698 [VPS18], 107602125 [VPS18], 107556042 [VPS33A], 107558491 [VPS39], 107572021 [VPS39], 107558337 [VPS41]) binds rab7a group (rab7a, 107553159 [RAB7A], 107562649 [RAB7A], 107563599 [RAB7A], 107588983 [RAB7A], 107599450 [RAB7A], 107600284 [RAB7A], 107602073 [RAB7A]).
107584137 [LIPA]/107594160 [LIPA] activates 107553099 [NR1H3]/107563452 [NR1H3] and pparg group (pparg, 107549971 [NR1C2], 107570682 [NR1C2], 107572547 [NR1C2], 107591836 [NR1C2], 107571218 [NR1C3]).
107553099 [NR1H3]/107563452 [NR1H3] induces expression of abca1b and tgfb1b group.
pla2g15/107589172 [LYPLA3] activates pparg group.
pparg/107571218 [NR1C3] binds rxrgb group (rxrgb, rxraa, rxrga, 107552637 [RXRA], 107573462 [RXRA], 107587702 [RXRA], 107589872 [RXRA], 107601198 [RXRA]).
pparg/107571218 [NR1C3] induces expression of mertka/107585446 [MERTK], gas6/107573434 [GAS6], 107562516 [MFGE8] group and cd36/107591160 [CD36].

[Genes]
107559809: cytochrome b-c1 complex subunit Rieske, mitochondrial-like [K00411; EC 7.1.1.8]
uqcrfs1 (107565776): cytochrome b-c1 complex subunit Rieske, mitochondrial-like [K00411; EC 7.1.1.8]
107587043: cytochrome b-c1 complex subunit Rieske, mitochondrial-like [K00411; EC 7.1.1.8]
107571808: arachidonate 5-lipoxygenase-like [K00461; EC 1.13.11.34]
107572920: arachidonate 5-lipoxygenase-like isoform X1 [K00461; EC 1.13.11.34]
107575181: arachidonate 5-lipoxygenase-like [K00461; EC 1.13.11.34]
107575442: arachidonate 5-lipoxygenase-like [K00461; EC 1.13.11.34]
107582511: arachidonate 5-lipoxygenase-like isoform X1 [K00461; EC 1.13.11.34]
107589586: arachidonate 5-lipoxygenase-like [K00461; EC 1.13.11.34]
107584137: putative lysosomal acid lipase/cholesteryl ester hydrolase [K01052; EC 3.1.1.13]
107594160: lysosomal acid lipase/cholesteryl ester hydrolase-like [K01052; EC 3.1.1.13]
107558420: caspase-1-like [K01370; EC 3.4.22.36]
107570904: caspase-1-A-like [K01370; EC 3.4.22.36]
107571421: caspase-1-A-like isoform X1 [K01370; EC 3.4.22.36]
107571890: caspase-1-A-like [K01370; EC 3.4.22.36]
107573577: caspase-1-A-like [K01370; EC 3.4.22.36]
107574341: caspase-1-like [K01370; EC 3.4.22.36]
107592160: caspase-1-like [K01370; EC 3.4.22.36]
107600521: caspase-1-like [K01370; EC 3.4.22.36]
107560550: arginase-1-like [K01476; EC 3.5.3.1]
107577026: arginase, non-hepatic 1-like [K01476; EC 3.5.3.1]
107585519: arginase-2, mitochondrial-like [K01476; EC 3.5.3.1]
arg2 (107588582): arginase-2, mitochondrial [K01476; EC 3.5.3.1]
107598049: arginase-1-like isoform X1 [K01476; EC 3.5.3.1]
odc1 (107558485): ornithine decarboxylase isoform X1 [K01581; EC 4.1.1.17]
107579875: ornithine decarboxylase-like [K01581; EC 4.1.1.17]
107589773: ornithine decarboxylase 1-like [K01581; EC 4.1.1.17]
107556843: caspase-3-like isoform X1 [K02187; EC 3.4.22.56]
casp3 (107558201): caspase-3 [K02187; EC 3.4.22.56]
107562747: caspase-3-like [K02187; EC 3.4.22.56]
107589121: caspase-3-like [K02187; EC 3.4.22.56]
pros1 (107571988): protein S [K03908]
c1qb (107551611): complement C1q subcomponent subunit B [K03987]
c1qc (107551612): complement C1q subcomponent subunit C [K03988]
107549539: prostaglandin E2 receptor EP2 subtype-like [K04259]
107564990: prostaglandin E2 receptor EP2 subtype-like [K04259]
107577305: prostaglandin E2 receptor EP2 subtype-like [K04259]
107583455: prostaglandin E2 receptor EP2 subtype-like [K04259]
107551710: prostaglandin E2 receptor EP4 subtype-like [K04261]
107564388: prostaglandin E2 receptor EP4 subtype-like [K04261]
ptger4a (107569669): prostaglandin E2 receptor EP4 subtype-like [K04261]
107596171: prostaglandin E2 receptor EP4 subtype-like [K04261]
107596201: prostaglandin E2 receptor EP4 subtype-like [K04261]
107596756: prostaglandin E2 receptor EP4 subtype-like isoform X1 [K04261]
107594365: P2Y purinoceptor 2-like [K04269]
107594385: P2Y purinoceptor 2-like [K04269]
107600293: P2Y purinoceptor 2-like isoform X1 [K04269]
107594399: P2Y purinoceptor 3-like [K04272]
107601092: P2Y purinoceptor 3-like [K04272]
107588065: sphingosine 1-phosphate receptor 1-like isoform X1 [K04288]
107592715: sphingosine 1-phosphate receptor 1 [K04288]
107551255: P2Y purinoceptor 12-like [K04298]
107572521: P2Y purinoceptor 12-like [K04298]
107583767: dual specificity mitogen-activated protein kinase kinase 1-like [K04368; EC 2.7.12.2]
107596971: dual specificity mitogen-activated protein kinase kinase 1 [K04368; EC 2.7.12.2]
107552672: dual specificity mitogen-activated protein kinase kinase 2-like [K04369; EC 2.7.12.2]
107575785: dual specificity mitogen-activated protein kinase kinase 2-like [K04369; EC 2.7.12.2]
map2k2a (107586388): dual specificity mitogen-activated protein kinase kinase 2 [K04369; EC 2.7.12.2]
107596877: dual specificity mitogen-activated protein kinase kinase 2-like [K04369; EC 2.7.12.2]
107567791: mitogen-activated protein kinase 1-like [K04371; EC 2.7.11.24]
107590568: mitogen-activated protein kinase 1-like [K04371; EC 2.7.11.24]
107599134: mitogen-activated protein kinase 1-like [K04371; EC 2.7.11.24]
107599610: mitogen-activated protein kinase 1 [K04371; EC 2.7.11.24]
107556616: ras-related C3 botulinum toxin substrate 1 [K04392]
107569188: ras-related C3 botulinum toxin substrate 1-like [K04392]
107596579: ras-related C3 botulinum toxin substrate 1-like [K04392]
107558111: caspase-3-like [K04397; EC 3.4.22.60]
107558112: caspase-3-like [K04397; EC 3.4.22.60]
107566160: caspase-7-like isoform X1 [K04397; EC 3.4.22.60]
107579886: caspase-7-like [K04397; EC 3.4.22.60]
107581558: caspase-7-like [K04397; EC 3.4.22.60]
casp21 (107584640): caspase-3-like [K04397; EC 3.4.22.60]
107602036: caspase-7-like [K04397; EC 3.4.22.60]
107602063: caspase-7-like [K04397; EC 3.4.22.60]
crk (107585573): C-crk adapter molecule crk [K04438]
107589229: C-crk adapter molecule crk [K04438]
107591716: C-crk adapter molecule crk [K04438]
107592606: C-crk adapter molecule crk [K04438]
mapk14a (107549963): mitogen-activated protein kinase 14A isoform X1 [K04441; EC 2.7.11.24]
107551519: mitogen-activated protein kinase 14-like [K04441; EC 2.7.11.24]
mapk12a (107553980): mitogen-activated protein kinase 12 [K04441; EC 2.7.11.24]
107555985: mitogen-activated protein kinase 14B-like [K04441; EC 2.7.11.24]
107559857: mitogen-activated protein kinase 14A-like isoform X1 [K04441; EC 2.7.11.24]
107570980: mitogen-activated protein kinase 13-like isoform X1 [K04441; EC 2.7.11.24]
107579544: mitogen-activated protein kinase 12-like [K04441; EC 2.7.11.24]
107579565: mitogen-activated protein kinase 11-like [K04441; EC 2.7.11.24]
107583837: mitogen-activated protein kinase 12-like [K04441; EC 2.7.11.24]
107583896: mitogen-activated protein kinase 12-like [K04441; EC 2.7.11.24]
107583972: mitogen-activated protein kinase 11-like [K04441; EC 2.7.11.24]
107591834: mitogen-activated protein kinase 14A-like isoform X1 [K04441; EC 2.7.11.24]
107592575: mitogen-activated protein kinase 14B-like [K04441; EC 2.7.11.24]
mapk13 (107598961): mitogen-activated protein kinase 13-like [K04441; EC 2.7.11.24]
107549293: MAP kinase-activated protein kinase 2-like [K04443; EC 2.7.11.1]
107550950: MAP kinase-activated protein kinase 2-like isoform X1 [K04443; EC 2.7.11.1]
107576554: MAP kinase-activated protein kinase 2-like [K04443; EC 2.7.11.1]
mapkapk2a (107590153): MAP kinase-activated protein kinase 2 [K04443; EC 2.7.11.1]
107563708: nuclear factor of activated T-cells, cytoplasmic 1 [K04446]
nfatc1 (107592032): nuclear factor of activated T-cells, cytoplasmic 1 [K04446]
107567125: tyrosine-protein kinase JAK2-like [K04447; EC 2.7.10.2]
107574844: tyrosine-protein kinase JAK2-like [K04447; EC 2.7.10.2]
jak2a (107575237): LOW QUALITY PROTEIN: tyrosine-protein kinase JAK2 [K04447; EC 2.7.10.2]
jak2b (107587486): tyrosine-protein kinase JAK2-like [K04447; EC 2.7.10.2]
107549289: dual specificity protein phosphatase 8-like isoform X1 [K04459; EC 3.1.3.16, 3.1.3.48]
dusp2 (107550972): dual specificity protein phosphatase 2-like [K04459; EC 3.1.3.16, 3.1.3.48]
107553852: dual specificity protein phosphatase 8-like isoform X1 [K04459; EC 3.1.3.16, 3.1.3.48]
107554105: dual specificity protein phosphatase 16-like [K04459; EC 3.1.3.16, 3.1.3.48]
107554416: dual specificity protein phosphatase 2-like [K04459; EC 3.1.3.16, 3.1.3.48]
dusp5 (107559548): dual specificity protein phosphatase 5-like [K04459; EC 3.1.3.16, 3.1.3.48]
107561230: dual specificity protein phosphatase 16-like [K04459; EC 3.1.3.16, 3.1.3.48]
107561798: dual specificity protein phosphatase 7-like [K04459; EC 3.1.3.16, 3.1.3.48]
107568726: dual specificity protein phosphatase 16-like [K04459; EC 3.1.3.16, 3.1.3.48]
107569904: dual specificity protein phosphatase 8-like [K04459; EC 3.1.3.16, 3.1.3.48]
dusp7 (107571507): dual specificity protein phosphatase 7 [K04459; EC 3.1.3.16, 3.1.3.48]
107577967: dual specificity protein phosphatase 16-like [K04459; EC 3.1.3.16, 3.1.3.48]
107589246: dual specificity protein phosphatase 4-like [K04459; EC 3.1.3.16, 3.1.3.48]
107591703: dual specificity protein phosphatase 4-like [K04459; EC 3.1.3.16, 3.1.3.48]
107599770: dual specificity protein phosphatase 8-like [K04459; EC 3.1.3.16, 3.1.3.48]
107602651: dual specificity protein phosphatase 5-like [K04459; EC 3.1.3.16, 3.1.3.48]
107549971: peroxisome proliferator-activated receptor delta-like [K04504]
107570682: peroxisome proliferator-activated receptor delta-like [K04504]
107572547: peroxisome proliferator-activated receptor delta-like [K04504]
107591836: peroxisome proliferator-activated receptor delta-like [K04504]
107554545: calcium/calmodulin-dependent protein kinase type II delta chain isoform X1 [K04515; EC 2.7.11.17]
107561529: calcium/calmodulin-dependent protein kinase type II delta 1 chain [K04515; EC 2.7.11.17]
camk2g1 (107561852): calcium/calmodulin-dependent protein kinase type II subunit gamma isoform X1 [K04515; EC 2.7.11.17]
107562154: calcium/calmodulin-dependent protein kinase type II subunit alpha-like [K04515; EC 2.7.11.17]
107562980: calcium/calmodulin-dependent protein kinase type II delta 2 chain-like [K04515; EC 2.7.11.17]
camk2d2 (107563926): calcium/calmodulin-dependent protein kinase type II delta 2 chain isoform X1 [K04515; EC 2.7.11.17]
107568545: calcium/calmodulin-dependent protein kinase type II subunit gamma-like [K04515; EC 2.7.11.17]
camk2a (107581888): calcium/calmodulin-dependent protein kinase type II subunit alpha [K04515; EC 2.7.11.17]
107588949: calcium/calmodulin-dependent protein kinase type II subunit beta-like isoform X1 [K04515; EC 2.7.11.17]
107595950: calcium/calmodulin-dependent protein kinase type II subunit gamma-like [K04515; EC 2.7.11.17]
107597268: calcium/calmodulin-dependent protein kinase type II subunit beta-like isoform X1 [K04515; EC 2.7.11.17]
107601404: calcium/calmodulin-dependent protein kinase type II subunit gamma-like [K04515; EC 2.7.11.17]
107601773: calcium/calmodulin-dependent protein kinase type II subunit gamma-like [K04515; EC 2.7.11.17]
107550324: low-density lipoprotein receptor-related protein 1-like [K04550]
lrp1aa (107551312): low-density lipoprotein receptor-related protein 1-like [K04550]
107565008: low-density lipoprotein receptor-related protein 1-like [K04550]
107568402: low-density lipoprotein receptor-related protein 1-like [K04550]
107593902: low-density lipoprotein receptor-related protein 1-like [K04550]
adgrb1a (107556116): LOW QUALITY PROTEIN: brain-specific angiogenesis inhibitor 1 [K04596]
107571277: brain-specific angiogenesis inhibitor 1-like [K04596]
sphk2 (107552834): sphingosine kinase 2-like [K04718; EC 2.7.1.91]
sphk1 (107567220): sphingosine kinase 1 [K04718; EC 2.7.1.91]
107571948: sphingosine kinase 2-like [K04718; EC 2.7.1.91]
107573493: sphingosine kinase 1-like [K04718; EC 2.7.1.91]
107587860: sphingosine kinase 2-like [K04718; EC 2.7.1.91]
107553638: erythropoietin receptor-like [K05079]
107553679: erythropoietin receptor-like [K05079]
107579361: erythropoietin receptor-like [K05079]
107551275: tyrosine-protein kinase receptor UFO-like [K05115; EC 2.7.10.1]
107572376: tyrosine-protein kinase receptor UFO-like isoform X1 [K05115; EC 2.7.10.1]
tyro3 (107586589): tyrosine-protein kinase receptor TYRO3 [K05116; EC 2.7.10.1]
107589665: tyrosine-protein kinase receptor TYRO3-like [K05116; EC 2.7.10.1]
107585446: tyrosine-protein kinase Mer-like [K05117; EC 2.7.10.1]
mertka (107597637): tyrosine-protein kinase Mer isoform X1 [K05117; EC 2.7.10.1]
107560292: erythropoietin-like [K05437]
epob (107586154): erythropoietin-like isoform X1 [K05437]
107595276: erythropoietin [K05437]
il10 (107555708): interleukin-10-like [K05443]
107590185: interleukin-10-like [K05443]
gas6 (107571980): growth arrest-specific protein 6-like [K05464]
107573434: growth arrest-specific protein 6-like [K05464]
abca1b (107587072): ATP-binding cassette sub-family A member 1-like isoform X1 [K05641]
107552793: tyrosine-protein phosphatase non-receptor type 6-like [K05697; EC 3.1.3.48]
ptpn6 (107587794): tyrosine-protein phosphatase non-receptor type 6 isoform X1 [K05697; EC 3.1.3.48]
107552863: focal adhesion kinase 1-like isoform X1 [K05725; EC 2.7.10.2]
107557456: focal adhesion kinase 1-like isoform X1 [K05725; EC 2.7.10.2]
107559761: focal adhesion kinase 1-like isoform X1 [K05725; EC 2.7.10.2]
107587873: focal adhesion kinase 1-like [K05725; EC 2.7.10.2]
107583722: breast cancer anti-estrogen resistance 1 [K05726]
107596915: breast cancer anti-estrogen resistance 1 [K05726]
107551445: sarcoplasmic/endoplasmic reticulum calcium ATPase 2-like [K05853; EC 7.2.2.10]
atp2a1l (107551849): sarcoplasmic/endoplasmic reticulum calcium ATPase 1 isoform X1 [K05853; EC 7.2.2.10]
107556825: sarcoplasmic/endoplasmic reticulum calcium ATPase 2-like isoform X1 [K05853; EC 7.2.2.10]
atp2a2b (107556944): sarcoplasmic/endoplasmic reticulum calcium ATPase 2 [K05853; EC 7.2.2.10]
107557188: sarcoplasmic/endoplasmic reticulum calcium ATPase 2-like [K05853; EC 7.2.2.10]
107567734: sarcoplasmic/endoplasmic reticulum calcium ATPase 1-like isoform X1 [K05853; EC 7.2.2.10]
107587360: sarcoplasmic/endoplasmic reticulum calcium ATPase 1-like isoform X1 [K05853; EC 7.2.2.10]
107590562: sarcoplasmic/endoplasmic reticulum calcium ATPase 1-like isoform X1 [K05853; EC 7.2.2.10]
atp2a2 (107595693): sarcoplasmic/endoplasmic reticulum calcium ATPase 2 [K05853; EC 7.2.2.10]
107597397: sarcoplasmic/endoplasmic reticulum calcium ATPase 1-like isoform X1 [K05853; EC 7.2.2.10]
107599024: sarcoplasmic/endoplasmic reticulum calcium ATPase 2-like [K05853; EC 7.2.2.10]
107551947: cyclic AMP-responsive element-binding protein 1-like [K05870]
107552236: cyclic AMP-responsive element-binding protein 1-like [K05870]
107598164: cyclic AMP-responsive element-binding protein 1 [K05870]
107598781: cyclic AMP-responsive element-binding protein 1-like [K05870]
107549102: disintegrin and metalloproteinase domain-containing protein 17-like isoform X1 [K06059; EC 3.4.24.86]
107553270: disintegrin and metalloproteinase domain-containing protein 17-like [K06059; EC 3.4.24.86]
adam17a (107563905): disintegrin and metalloproteinase domain-containing protein 17-like [K06059; EC 3.4.24.86]
107601850: disintegrin and metalloproteinase domain-containing protein 17-like isoform X1 [K06059; EC 3.4.24.86]
pla2g15 (107572064): group XV phospholipase A2 [K06129; EC 3.1.1.5]
107589172: group XV phospholipase A2-like isoform X1 [K06129; EC 3.1.1.5]
cd36 (107590984): platelet glycoprotein 4-like [K06259]
107591160: platelet glycoprotein 4-like [K06259]
pecam1a (107548728): platelet endothelial cell adhesion molecule-like isoform X1 [K06471]
107553317: platelet endothelial cell adhesion molecule-like isoform X1 [K06471]
107558867: platelet endothelial cell adhesion molecule-like [K06471]
pecam1b (107591930): platelet endothelial cell adhesion molecule-like [K06471]
itgav (107560459): integrin alpha-V [K06487]
107562103: integrin alpha-V-like [K06487]
107552441: integrin beta-3-like [K06493]
itgb3b (107552749): integrin beta-3 [K06493]
107578913: integrin beta-3-like [K06493]
107569034: basigin-like [K06535]
bsg (107569932): basigin-like isoform X1 [K06535]
itgb5 (107555040): integrin beta-5 isoform X1 [K06588]
107555348: integrin beta 5 [K06588]
107552424: disintegrin and metalloproteinase domain-containing protein 10-like [K06704; EC 3.4.24.81]
107561888: disintegrin and metalloproteinase domain-containing protein 10-like [K06704; EC 3.4.24.81]
107574154: disintegrin and metalloproteinase domain-containing protein 10-like [K06704; EC 3.4.24.81]
adam10a (107585986): disintegrin and metalloproteinase domain-containing protein 10-like isoform X1 [K06704; EC 3.4.24.81]
107588113: disintegrin and metalloproteinase domain-containing protein 10-like [K06704; EC 3.4.24.81]
107595097: disintegrin and metalloproteinase domain-containing protein 10-like [K06704; EC 3.4.24.81]
107591094: tyrosine-protein phosphatase non-receptor type 11-like isoform X1 [K07293; EC 3.1.3.48]
107593936: tyrosine-protein phosphatase non-receptor type 11-like isoform X1 [K07293; EC 3.1.3.48]
ptpn11a (107602222): tyrosine-protein phosphatase non-receptor type 11 [K07293; EC 3.1.3.48]
107549443: solute carrier family 2, facilitated glucose transporter member 4-like [K07299]
107566859: ras-related protein Rab-14-like [K07881]
107587668: ras-related protein Rab-14-like isoform X1 [K07881]
107595498: ras-related protein Rab-14-like [K07881]
rab14l (107597932): ras-related protein Rab-14 [K07881]
107592022: ras-related protein Rab-5A [K07887]
rab5ab (107592111): ras-related protein Rab-5A-like [K07887]
107593606: ras-related protein Rab-5A-like [K07887]
107551955: ras-related protein Rab-5B-like [K07888]
107598172: ras-related protein Rab-5B-like [K07888]
107560748: ras-related protein Rab-5C-like [K07889]
rab5c (107567639): ras-related protein Rab-5C [K07889]
107553159: ras-related protein Rab-7a-like [K07897; EC 3.6.5.2]
rab7a (107557781): ras-related protein Rab-7a [K07897; EC 3.6.5.2]
107562649: ras-related protein Rab-7a-like [K07897; EC 3.6.5.2]
107563599: ras-related protein Rab-7a-like isoform X1 [K07897; EC 3.6.5.2]
107588983: ras-related protein Rab-7a-like [K07897; EC 3.6.5.2]
107599450: ras-related protein Rab-7a-like [K07897; EC 3.6.5.2]
107600284: ras-related protein Rab-7a [K07897; EC 3.6.5.2]
107602073: ras-related protein Rab-7a-like isoform X1 [K07897; EC 3.6.5.2]
calr (107548191): calreticulin-like [K08057]
calr3a (107549384): calreticulin-like [K08057]
107552714: calreticulin-like [K08057]
107561598: calreticulin-like isoform X1 [K08057]
107580239: calreticulin-like [K08057]
107596243: calreticulin-like [K08057]
107599818: calreticulin-like [K08057]
107554177: monocarboxylate transporter 1-like isoform X1 [K08179]
107580289: monocarboxylate transporter 1-like [K08179]
slc16a1b (107591766): monocarboxylate transporter 1-like [K08179]
107596861: monocarboxylate transporter 1-like [K08179]
107548618: hypoxia-inducible factor 1-alpha-like isoform X1 [K08268]
107563689: hypoxia-inducible factor 1-alpha-like isoform X1 [K08268]
gpr132b (107561042): probable G-protein coupled receptor 132 [K08426]
107569010: probable G-protein coupled receptor 132 [K08426]
107572145: probable G-protein coupled receptor 132 [K08426]
107572570: probable G-protein coupled receptor 132 [K08426]
107577862: probable G-protein coupled receptor 132 [K08426]
107588125: probable G-protein coupled receptor 132 [K08426]
107602256: LOW QUALITY PROTEIN: probable G-protein coupled receptor 132 [K08426]
107552637: retinoic acid receptor RXR-alpha-B isoform X1 [K08524]
rxrgb (107555633): retinoic acid receptor RXR-gamma-B isoform X1 [K08524]
rxraa (107556936): retinoic acid receptor RXR-alpha-A-like isoform X1 [K08524]
107573462: retinoic acid receptor RXR-alpha-A isoform X1 [K08524]
107587702: retinoic acid receptor RXR-alpha-B-like [K08524]
107589872: retinoic acid receptor RXR-gamma-A [K08524]
rxrga (107594648): retinoic acid receptor RXR-gamma-A-like isoform X1 [K08524]
107601198: retinoic acid receptor RXR-gamma-B-like isoform X1 [K08524]
pparg (107564291): peroxisome proliferator-activated receptor gamma [K08530]
107571218: peroxisome proliferator-activated receptor gamma-like [K08530]
107553099: oxysterols receptor LXR-alpha-like [K08536]
107563452: oxysterols receptor LXR-alpha-like isoform X1 [K08536]
cpt1a2b (107548342): carnitine O-palmitoyltransferase 1, liver isoform-like [K08765; EC 2.3.1.21]
cpt1ab (107553855): carnitine O-palmitoyltransferase 1, liver isoform-like isoform X1 [K08765; EC 2.3.1.21]
107555212: carnitine O-palmitoyltransferase 1, liver isoform-like [K08765; EC 2.3.1.21]
107559523: carnitine O-palmitoyltransferase 1, liver isoform-like [K08765; EC 2.3.1.21]
107562515: carnitine O-palmitoyltransferase 1, liver isoform-like isoform X1 [K08765; EC 2.3.1.21]
107573676: carnitine O-palmitoyltransferase 1, liver isoform-like [K08765; EC 2.3.1.21]
107596417: carnitine O-palmitoyltransferase 1, liver isoform-like [K08765; EC 2.3.1.21]
107599739: carnitine O-palmitoyltransferase 1, liver isoform-like [K08765; EC 2.3.1.21]
107599889: carnitine O-palmitoyltransferase 1, liver isoform-like [K08765; EC 2.3.1.21]
107564502: pre-B-cell leukemia transcription factor 1-like [K09355]
107567240: pre-B-cell leukemia transcription factor 1-like [K09355]
107562118: cholesterol 25-hydroxylase-like protein 1, member 2 [K10223; EC 1.14.99.38]
107567886: cholesterol 25-hydroxylase-like protein 1, member 1 [K10223; EC 1.14.99.38]
ch25hl1.2 (107567893): cholesterol 25-hydroxylase-like protein 1, member 2 [K10223; EC 1.14.99.38]
ch25h (107584143): cholesterol 25-hydroxylase-like protein [K10223; EC 1.14.99.38]
107584572: cholesterol 25-hydroxylase-like protein 2 [K10223; EC 1.14.99.38]
107585461: cholesterol 25-hydroxylase-like protein 2 [K10223; EC 1.14.99.38]
107594211: cholesterol 25-hydroxylase-like protein [K10223; EC 1.14.99.38]
107596167: cholesterol 25-hydroxylase-like protein [K10223; EC 1.14.99.38]
107597898: cholesterol 25-hydroxylase-like protein [K10223; EC 1.14.99.38]
107562394: NAD-dependent protein deacetylase sirtuin-1-like [K11411; EC 2.3.1.286]
107565065: NAD-dependent protein deacetylase sirtuin-1-like isoform X1 [K11411; EC 2.3.1.286]
107553505: prostaglandin G/H synthase 2-like [K11987; EC 1.14.99.1]
107589869: prostaglandin G/H synthase 2-like [K11987; EC 1.14.99.1]
107594645: prostaglandin G/H synthase 2-like [K11987; EC 1.14.99.1]
107599092: prostaglandin G/H synthase 2-like [K11987; EC 1.14.99.1]
107556334: engulfment and cell motility protein 1-like isoform X1 [K12366]
107549055: serine/threonine-protein kinase Sgk1-like [K13302; EC 2.7.11.1]
sgk1 (107571333): serine/threonine-protein kinase Sgk1 [K13302; EC 2.7.11.1]
107578381: serine/threonine-protein kinase Sgk1-like [K13302; EC 2.7.11.1]
107578731: serine/threonine-protein kinase Sgk1-like [K13302; EC 2.7.11.1]
107595908: serine/threonine-protein kinase Sgk1-like [K13302; EC 2.7.11.1]
107551248: transforming growth factor beta-1-like [K13375]
107573058: transforming growth factor beta-1 [K13375]
tgfb1b (107589304): transforming growth factor beta-1-like [K13375]
tgfb1a (107598564): transforming growth factor beta-1-like [K13375]
dock1 (107549329): dedicator of cytokinesis protein 1 [K13708]
107582198: dedicator of cytokinesis protein 1 [K13708]
107582199: dedicator of cytokinesis protein 1 [K13708]
107550857: phospholipid-transporting ATPase IA-like [K14802; EC 7.6.2.1]
107584968: phospholipid-transporting ATPase IB-like isoform X1 [K14802; EC 7.6.2.1]
107591227: phospholipid-transporting ATPase IB-like [K14802; EC 7.6.2.1]
107601453: probable phospholipid-transporting ATPase IA [K14802; EC 7.6.2.1]
107559554: 85/88 kDa calcium-independent phospholipase A2-like [K16343; EC 3.1.1.4]
107602675: 85/88 kDa calcium-independent phospholipase A2-like [K16343; EC 3.1.1.4]
107549089: thrombospondin-1-like [K16857]
thbs1 (107567351): thrombospondin-1 [K16857]
107568499: thrombospondin-1-like [K16857]
thbs1b (107601983): thrombospondin-1-like [K16857]
107562516: lactadherin-like isoform X1 [K17253]
107574680: lactadherin-like isoform X1 [K17253]
107575822: EGF-like repeat and discoidin I-like domain-containing protein 3 [K17253]
107590831: lactadherin-like isoform X1 [K17253]
107558753: nuclear factor of activated T-cells, cytoplasmic 2 [K17332]
107560498: nuclear factor of activated T-cells, cytoplasmic 2 [K17332]
107587592: nuclear factor of activated T-cells, cytoplasmic 2 [K17332]
107590470: nuclear factor of activated T-cells, cytoplasmic 2 [K17332]
107548920: nuclear factor of activated T-cells, cytoplasmic 3 [K17333]
107555722: nuclear factor of activated T-cells, cytoplasmic 3 [K17333]
nfatc3a (107563458): nuclear factor of activated T-cells, cytoplasmic 3 [K17333]
107566268: nuclear factor of activated T-cells, cytoplasmic 3 [K17333]
107557669: nuclear factor of activated T-cells, cytoplasmic 4 [K17334]
nfatc4 (107591355): nuclear factor of activated T-cells, cytoplasmic 4 [K17334]
107550405: DNA (cytosine-5)-methyltransferase 3A-like [K17398; EC 2.1.1.37]
dnmt3aa (107593266): DNA (cytosine-5)-methyltransferase 3A-like isoform X1 [K17398; EC 2.1.1.37]
107594697: DNA (cytosine-5)-methyltransferase 3A-like isoform X1 [K17398; EC 2.1.1.37]
107600869: DNA (cytosine-5)-methyltransferase 3A-like isoform X1 [K17398; EC 2.1.1.37]
107565662: stabilin-2-like [K19013]
107592196: stabilin-2-like [K19013]
stab1 (107586975): stabilin-1 [K19020]
107593096: LOW QUALITY PROTEIN: stabilin-1-like [K19020]
107553056: anoctamin-5-like [K19480]
ano5a (107555699): anoctamin-5 isoform X1 [K19480]
ano5b (107557711): anoctamin-5-like isoform X1 [K19480]
107574289: anoctamin-5-like isoform X1 [K19480]
107576790: anoctamin-5-like [K19480]
107555677: anoctamin-3-like [K19498]
ano3 (107570090): anoctamin-3-like [K19498]
107555888: anoctamin-6-like [K19500]
107590514: anoctamin-6-like isoform X1 [K19500]
107562997: anoctamin-7-like [K19501]
ano11 (107591089): anoctamin-7-like [K19501]
107593934: anoctamin-7-like [K19501]
107553057: anoctamin-9-like [K19503]
107555676: anoctamin-9-like [K19503]
ano9b (107557709): anoctamin-9-like [K19503]
107574287: anoctamin-9-like [K19503]
vps8 (107556691): vacuolar protein sorting-associated protein 8 [K20178]
107588851: vacuolar protein sorting-associated protein 8 [K20178]
107578557: vacuolar protein sorting-associated protein 11 [K20179]
vps11 (107588528): vacuolar protein sorting-associated protein 11 [K20179]
107581413: vacuolar protein sorting-associated protein 16 [K20180]
107584805: vacuolar protein sorting-associated protein 16 [K20180]
107562698: vacuolar protein sorting-associated protein 18 [K20181]
107602125: vacuolar protein sorting-associated protein 18 [K20181]
vps33a (107548529): vacuolar protein sorting-associated protein 33A [K20182]
107556042: vacuolar protein sorting-associated protein 33A [K20182]
107558491: Vam6/Vps39-like protein vacuolar protein sorting-associated protein 39 [K20183]
107572021: Vam6/Vps39-like protein vacuolar protein sorting-associated protein 39 [K20183]
107558337: vacuolar protein sorting-associated protein 41 [K20184]
vps41 (107589951): vacuolar protein sorting-associated protein 41 homolog [K20184]
107554205: PTB domain-containing engulfment adapter protein 1-like [K23285]
107570981: solute carrier family 66 (lysosomal lysine-arginine transporter), member 1 [K23678]
slc66a1 (107598966): solute carrier family 66 (lysosomal lysine-arginine transporter), member 1 [K23678]
107583869: multiple epidermal growth factor-like domains protein 10 [K24068]
107596974: multiple epidermal growth factor-like domains protein 11 isoform X1 [K24068]
107594145: XK-related protein 6-like [K26811]
107550661: probable phospholipid-transporting ATPase IF [K26934; EC 7.6.2.1]
107550735: phospholipid-transporting ATPase IG-like [K26934; EC 7.6.2.1]
atp11c (107560507): phospholipid-transporting ATPase IG isoform X1 [K26934; EC 7.6.2.1]
atp11b (107566880): probable phospholipid-transporting ATPase IF isoform X1 [K26934; EC 7.6.2.1]
atp11a (107567790): probable phospholipid-transporting ATPase IH isoform X1 [K26934; EC 7.6.2.1]
107602995: probable phospholipid-transporting ATPase IH [K26934; EC 7.6.2.1]
107558493: cell cycle control protein 50A-like [K26935]
